Isopentenyl diphosphate biosynthesis via DXP pathway in [Bacillus] selenitireducens MLS10

Class: Isoprenoid biosynthesis. Proteins placed by automatic annotation (unreviewed entries).

Sub-pathway: isopentenyl diphosphate from 1-deoxy-D-xylulose 5-phosphate
Step 1 of 6: 1-deoxy-D-xylulose-5-phosphate reductoisomerase (EC 1.1.1.267). Genes: dxr (Bsel_1780, D6XU01)
  2-C-methyl-D-erythritol 4-phosphate + NADP(+) = 1-deoxy-D-xylulose 5-phosphate + NADPH + H(+) [RHEA:13717]
Step 2 of 6: 2-C-methyl-D-erythritol 4-phosphate cytidylyltransferase (EC 2.7.7.60). Genes: ispD (Bsel_0087, D6XV78)
  2-C-methyl-D-erythritol 4-phosphate + CTP + H(+) = 4-CDP-2-C-methyl-D-erythritol + diphosphate [RHEA:13429]
Step 3 of 6: 4-(cytidine 5'-diphospho)-2-C-methyl-D-erythritol kinase (EC 2.7.1.148). Genes: ispE (Bsel_0049, D6XV42)
  4-CDP-2-C-methyl-D-erythritol + ATP = 4-CDP-2-C-methyl-D-erythritol 2-phosphate + ADP + H(+) [RHEA:18437]
Step 4 of 6: 2-C-methyl-D-erythritol 2,4-cyclodiphosphate synthase (EC 4.6.1.12). Genes: ispF (Bsel_0088, D6XV79)
  4-CDP-2-C-methyl-D-erythritol 2-phosphate = 2-C-methyl-D-erythritol 2,4-cyclic diphosphate + CMP [RHEA:23864]
Step 5 of 6: (E)-4-hydroxy-3-methylbut-2-enyl-diphosphate synthase (flavodoxin) (EC 1.17.7.3). Genes: ispG (Bsel_2326, D6XW75)
  (2E)-4-hydroxy-3-methylbut-2-enyl diphosphate + oxidized [flavodoxin] + H2O + 2 H(+) = 2-C-methyl-D-erythritol 2,4-cyclic diphosphate + reduced [flavodoxin] [RHEA:43604]
Step 6 of 6: 4-hydroxy-3-methylbut-2-enyl diphosphate reductase (EC 1.17.7.4). Genes: ispH (Bsel_2340, D6XW89)
  dimethylallyl diphosphate + 2 oxidized [2Fe-2S]-[ferredoxin] + H2O = (2E)-4-hydroxy-3-methylbut-2-enyl diphosphate + 2 reduced [2Fe-2S]-[ferredoxin] + 2 H(+) [RHEA:24825]
  isopentenyl diphosphate + 2 oxidized [2Fe-2S]-[ferredoxin] + H2O = (2E)-4-hydroxy-3-methylbut-2-enyl diphosphate + 2 reduced [2Fe-2S]-[ferredoxin] + 2 H(+) [RHEA:24488]
